Acetyl-CoA biosynthesis in Amycolatopsis dendrobii

Class: Metabolic intermediate biosynthesis. Proteins placed by automatic annotation (unreviewed entries).

Sub-pathway: acetyl-CoA from acetate
Step 1 of 2: acetate kinase (EC 2.7.2.1). Genes: ackA (H4281_23880, A0A7W3VZW4), ackA (H4281_40755, A0A7W3W767)
  acetate + ATP = acetyl phosphate + ADP [RHEA:11352]
